MapMan bin: Carbohydrate metabolism > sucrose metabolism > biosynthesis > cytosolic triose-phosphate isomerase
Species: Solanum lycopersicum
Database: MapMan bin assignment (MapMan store resource 539)
Identifier: 3.1.2.1
Parent bin: Carbohydrate metabolism > sucrose metabolism > biosynthesis

Genes assigned to this bin (2):
- LOC101253902 (triosephosphate isomerase, cytosolic)
- Solyc04g011510
